WDR35
Organism: Homo sapiens

Predicted complexes listed under this subunit:
1. IFTAP, IFT43, WDR35 [hu.MAP]
2. IFTAP, EEF1AKMT3, IFT43, WDR35 [hu.MAP]
3. IFTAP, IFT43, IFT140, IFT122, WDR35 [hu.MAP]
4. IFTAP, WDR19, IFT43, IFT140, IFT122, WDR35 [hu.MAP2, hu.MAP3]
5. IFTAP, WDR19, EEF1AKMT3, IFT43, IFT140, IFT122, WDR35 [hu.MAP]